A KEGG organism pathway
Organism: Paenibacillus naphthalenovorans (Prokaryotes > Bacteria > Bacilli > Paenibacillus)
Derived from the reference map by orthology, which does not show that the pathway is active here.

Interactions and regulation (reference wiring, genes placed by orthology)
- Key: -> activation, -| inhibition, => induced expression, =| repressed expression, --- binding, -+- dissociation, ..> indirect effect, -/- lost interaction, ... state change.
- IJ22_11380 [ptsI]/IJ22_37790 [ptsI] -> IJ22_01850 [ptsH]/IJ22_11530 [ptsH]/IJ22_37780 [ptsH] (phosphorylation)
- IJ22_01850 [ptsH]/IJ22_11530 [ptsH]/IJ22_37780 [ptsH] -> IJ22_37810 [cmtB]/IJ22_37830 [mtlA]; IJ22_11370 [ptsG] (phosphorylation)
- IJ22_11370 [ptsG] is linked to D-Glucose 6-phosphate (relation type not given)
- IJ22_37810 [cmtB]/IJ22_37830 [mtlA] is linked to D-Mannitol 1-phosphate (relation type not given)
- D-Glucose/D-Glucoside is linked to IJ22_11370 [ptsG] (relation type not given)
- Mannitol is linked to IJ22_37810 [cmtB]/IJ22_37830 [mtlA] (relation type not given)

Genes
- IJ22_11380: phosphoenolpyruvate-protein phosphotransferase [K08483; EC 2.7.3.9]
- IJ22_37790: phosphoenolpyruvate-protein phosphotransferase [K08483; EC 2.7.3.9]
- IJ22_01850: phosphocarrier HPr-like protein [K02784]
- IJ22_11530: PTS sugar transporter [K02784]
- IJ22_37780: phosphocarrier protein HPr [K02784]
- IJ22_11370: subunit EIIA of PTS glucose transporter [K20118; EC 2.7.1.199]
- IJ22_37810: subunit EIIA of PTS mannitol transporter [K02798; EC 2.7.1.197]
- IJ22_37830: subunit EIIBC of PTS mannitol transporter [K02800; EC 2.7.1.197]

The pathway described above: Phosphotransferase system (PTS) - Paenibacillus naphthalenovorans
KEGG pathway pnp02060
Class: Environmental Information Processing > Membrane transport

The phosphoenolpyruvate (PEP)-dependent phosphotransferase system (PTS) is a major mechanism used by bacteria for uptake of carbohydrates, particularly hexoses, hexitols, and disaccharides, where the source of energy is from PEP. The PTS consists of two general components, enzyme I (EI) and histidine phosphocarrier protein (HPr), and of membrane-bound sugar specific permeases (enzymes II). Each enzyme II (EII) complex consists of one or two hydrophobic integral membrane domains (domains C and D) and two hydrophilic domains (domains A and B). EII complexes may exist as distinct proteins or as a single multidomain protein. The PTS catalyzes the uptake of carbohydrates and their conversion into their respective phosphoesters during transport. There are four successive phosphoryl transfers in the PTS. Initial autophosphorylation of EI, using PEP as a substrate, is followed by transfer of the phosphoryl group from EI to HPr. EIIA catalyzes the self-phosphoryl transfer from HPr after which the phosphoryl group is transferred to histidine or cysteine residues of EIIB. The sugar is transported through the membrane-bound EIIC and is phosphorylated by the appropriate sugar-specific EIIB.
